Mitochondrial translation elongation

Organism: Mus musculus
Source: Reactome R-MMU-5389840; GO: mitochondrial translational elongation (GO:0070125)

Inferred computationally, by protein orthology, from the curated human pathway; names of forms and residue numbers follow that pathway's proteins.

Part of: Mitochondrial translation

Evidence (PubMed): 22959417, 22172991, 19962410

Steps:

Step 1. 55S ribosome with peptidyl-tRNA in A site binds GFM1:GTP
Reaction: GFM1:GTP [mitochondrial matrix] + 55S ribosome:mRNA:tRNA:peptidyl-tRNA at A-site [mitochondrial inner membrane] → 55S ribosome:mRNA:tRNA:peptidyl-tRNA:GFM1:GTP [mitochondrial inner membrane]
Where:
  GFM1:GTP = complex of GFM1, GTP
  55S ribosome:mRNA:tRNA:peptidyl-tRNA at A-site = complex of Ghost homologue of Polyadenylated mitochondrial mRNA, 55S ribosome, Ghost homologue of fMet-tRNA(fMet), peptidyl-tRNA with elongated peptide
  55S ribosome = complex of 28S ribosomal subunit, 39S ribosomal subunit
  28S ribosomal subunit = complex of MRPS10, MRPS33, MRPS2, MRPS5, MRPS27, DAP3, ERAL1, MRPS14, MRPS31, Kgd4 (Kdg4), PTCD3, MRPS18A,B,C, Ghost homologue of Mitochondrial 12S rRNA, MRPS7, MRPS22, MRPS35, CHCHD1, MRPS16, MRPS9, MRPS28, MRPS11, MRPS15, MRPS21, MRPS17, MRPS23, MRPS24, Aurkaip1, MRPS25, MRPS30, MRPS34, MRPS26, MRPS12, MRPS6
  MRPS18A,B,C = any of Mrps18a, Mrps18b, Mrps18c
  39S ribosomal subunit = complex of MRPL17, MRPL39, MRPL9, MRPL21, 2 OXA1L, MRPL23, MRPL43, MRPL13, Ghost homologue of MT-TV, MRPL36, MRPL1, MRPL27, MRPL41, MRPL12, MRPL28, MRPL18, MRPL54, MRPL55, MRPL3, MRPL38, MRPL4, MRPL24, MRPL50, MRPL15, MRPL19, MRPL30, MRPL14, MRPL20, Mrpl58, MRPL53, MRPL47, MRPL16, MRPL48, MRPL2, MRPL34, MRPL33, MRPL57, Ghost homologue of Mitochondrial 16S rRNA, MRPL51, MRPL35, MRPL46, MRPL37, MRPL40, MRPL45, MRPL44, MRPL49, MRPL42, MRPL11, MRPL52, MRPL10, Gadd45gip1, MRPL22, MRPL32(1-188)
  55S ribosome:mRNA:tRNA:peptidyl-tRNA:GFM1:GTP = complex of Ghost homologue of Polyadenylated mitochondrial mRNA, 55S ribosome, GFM1:GTP, Ghost homologue of fMet-tRNA(fMet), peptidyl-tRNA with elongated peptide
Evidence (PubMed): 15358359, 2250005, 19716793

Participating genes (86): Aurkaip1, Chchd1, Dap3, Eral1, Gadd45gip1, Gfm1, Kdg4, Mrpl1, Mrpl10, Mrpl11, Mrpl12, Mrpl13, Mrpl14, Mrpl15, Mrpl16, Mrpl17, Mrpl18, Mrpl19, Mrpl2, Mrpl20, Mrpl21, Mrpl22, Mrpl23, Mrpl24, Mrpl27, Mrpl28, Mrpl3, Mrpl30, Mrpl32, Mrpl33, Mrpl34, Mrpl35, Mrpl36, Mrpl37, Mrpl38, Mrpl39, Mrpl4, Mrpl40, Mrpl41, Mrpl42, Mrpl43, Mrpl44, Mrpl45, Mrpl46, Mrpl47, Mrpl48, Mrpl49, Mrpl50, Mrpl51, Mrpl52, Mrpl53, Mrpl54, Mrpl55, Mrpl57, Mrpl58, Mrpl9, Mrps10, Mrps11, Mrps12, Mrps14, Mrps15, Mrps16, Mrps17, Mrps18a, Mrps18b, Mrps18c, Mrps2, Mrps21, Mrps22, Mrps23, Mrps24, Mrps25, Mrps26, Mrps27, Mrps28, Mrps30, Mrps31, Mrps33, Mrps34, Mrps35, Mrps5, Mrps6, Mrps7, Mrps9, Oxa1l, Ptcd3